# Caffeine metabolism - Wolffia australiana
KEGG pathway wau00232
Organism: Wolffia australiana (Eukaryotes > Plants > Monocots > Alismatales)
Genes are placed on KEGG's reference pathway by orthology. The organism may not use every step.
Only part of this genome's gene assignments is listed here.
Class: Metabolism > Biosynthesis of other secondary metabolites

## Reactions
1-Methylxanthine => 1-Methyluric acid. 1-Methylxanthine + H2O + Oxygen <=> 1-Methyluric acid + Hydrogen peroxide (R07942, EC 1.17.3.2). Catalysed by xanthine dehydrogenase/oxidase: LOC144705854 (144705854).
1,7-Dimethylxanthine => 1,7-Dimethyluric acid. 1,7-Dimethylxanthine + Oxygen + H2O <=> 1,7-Dimethyluric acid + Hydrogen peroxide (R07977, EC 1.17.3.2). Catalysed by xanthine dehydrogenase/oxidase: LOC144705854.
Theobromine => 3,7-Dimethyluric acid. Theobromine + H2O + Oxygen <=> 3,7-Dimethyluric acid + Hydrogen peroxide (R07978, EC 1.17.3.2). Catalysed by xanthine dehydrogenase/oxidase: LOC144705854.
7-Methylxanthine => 7-Methyluric acid. 7-Methylxanthine + Oxygen + H2O <=> 7-Methyluric acid + Hydrogen peroxide (R07979, EC 1.17.3.2). Catalysed by xanthine dehydrogenase/oxidase: LOC144705854.
